EMBL GEMs Pseudomonas taeanensis MS 3, a genome-scale metabolic model of Pseudomonas taeanensis MS 3: subsystems with one or two reactions
The model file names no subsystems; reactions are grouped by the subsystem or pathway that their identifiers have in BiGG, VMH, KEGG or MetaCyc, so a group may be only a fragment of its pathway.

- CoA + 3-Oxoadipyl-CoA -> Acetyl-CoA + Succinyl-CoA in the cytosol. 3-oxoadipyl-CoA thiolase (EC 2.3.1.174), encoded by WP_025164707.1 or WP_025166182.1 or WP_025166662.1.
Subsystem: Benzoate degradation

- 4-Aminobutanal + H2O + NADP+ -> 4-Aminobutanoate + 2 H+ + NADPH in the cytosol. 4-Aminobutyraldehyde:NAD+ oxidoreductase (EC 1.2.1.3), encoded by WP_025165262.1.
Subsystem: Urea cycle and metabolism of amino groups

- N-Acetyl-D-glucosamine 6-phosphate <-> N-Acetyl-D-glucosamine 1-phosphate in the cytosol. Phosphoacetylglucosamine mutase (EC 5.4.2.3), no gene assigned.
Subsystem: Aminosugars metabolism

- ATP + CoA + Propionate (n-C3:0) -> AMP + Propanoyl-CoA + Diphosphate in the cytosol. Acetyl-CoA synthase (propionate) (EC 6.2.1.17), encoded by WP_025166186.1.
- CoA + NAD+ + (S)-Methylmalonate semialdehyde -> CO2 + NADH + Propanoyl-CoA in the cytosol. (S)-Methylmalonate semialdehyde:NAD+ oxidoreductase (CoA-propanoylating) (EC 1.2.1.27), encoded by WP_025164506.1 or WP_025166090.1.
Subsystem: Propanoate metabolism

- AMP + Inorganic triphosphate <-> ADP + Diphosphate in the cytosol. Adenylate kinase (Inorganic triphosphate) (EC 2.7.4.3), no gene assigned.
Subsystem: Nucleotide Metabolism

- 5-amino-1-(5-phospho-D-ribosyl)imidazole + 2 H+ -> 4-Amino-5-hydroxymethyl-2-methylpyrimidine + Glycolaldehyde + Phosphate in the cytosol. 4 amino 5 hydroxymethyl 2 methylpyrimidine synthetase, no gene assigned.
Subsystem: Thiamine metabolism

- 5-amino-1-(5-phospho-D-ribosyl)imidazole + CO2 <-> 5-amino-1-(5-phospho-D-ribosyl)imidazole-4-carboxylate + H+ in the cytosol. Phosphoribosylaminoimidazole carboxylase (EC 4.1.1.21), encoded by WP_025163822.1 and WP_025163823.1.
Subsystem: IMP Biosynthesis

- D-Glyceraldehyde + H+ + NADPH -> Glycerol + NADP+ in the cytosol. Alcohol dehydrogenase  glycerol  NADP (EC 1.1.1.72), encoded by WP_025166858.1.
- D-Glyceraldehyde + H2O + NAD+ -> (R)-Glycerate + 2 H+ + NADH in the cytosol. D-Glyceraldehyde dehydrogenase (EC 1.2.1.3), encoded by WP_022963143.1 or WP_025164416.1 or WP_025165262.1.
Subsystem: Glycerolipid metabolism

- Hydrogen peroxide + Methanol -> Formaldehyde + 2 H2O in the cytosol. Peroxidase (multiple substrates) (EC 1.11.1.7), encoded by WP_025167703.1.
- Formaldehyde + H2O + NAD+ -> Formate + 2 H+ + NADH in the cytosol. Aldehyde dehydrogenase  formaldehyde  NAD (EC 1.2.1.46), encoded by WP_022963143.1 or WP_025164416.1 or WP_025167594.1.
Subsystem: Redox Metabolism

- ATP [cytosol] + H2O [cytosol] + L-Arginine [extracellular space] -> ADP [cytosol] + L-Arginine [cytosol] + H+ [cytosol] + Phosphate [cytosol]. L-arginine transport via ABC system (EC 3.6.3.21), encoded by WP_025166608.1 and WP_025166609.1 and WP_025166610.1 and WP_025166611.1.
- ATP [cytosol] + H2O [cytosol] + L-Lysine [extracellular space] -> ADP [cytosol] + H+ [cytosol] + L-Lysine [cytosol] + Phosphate [cytosol]. L-lysine transport via ABC system (EC 3.6.3.21), encoded by WP_025166608.1 and WP_025166609.1 and WP_025166610.1 and WP_025166611.1.
Subsystem: ATP-driven transport

- Betaine aldehyde + H2O + NADP+ -> Glycine betaine + 2 H+ + NADPH in the cytosol. Betaine-aldehyde dehydrogenase (EC 1.2.1.8), encoded by WP_025163349.1 or WP_025164416.1.
- H2O + Choline sulfate -> Choline + H+ + Sulfate in the cytosol. CHOLINE-SULFATASE-RXN (EC 3.1.6.6), encoded by WP_025163689.1.
Subsystem: Alternate Carbon and Nitrogen source, Amines and Polyamines Metabolism

- ATP [cytosol] + H2O [cytosol] + Choline sulfate [periplasm] -> ADP [cytosol] + H+ [cytosol] + Phosphate [cytosol] + Choline sulfate [cytosol]. Choline sulfate ABC transporter, encoded by WP_025163690.1 and WP_025163691.1.
Subsystem: Transport, ABC system

- CTP + H+ + H2O -> Ammonium + UTP in the cytosol. DCTP deaminase (EC 3.5.4.13), encoded by WP_025165933.1.
Subsystem: Pyrimidine metabolism

- GTP + 3 H2O -> Formate + 2 H+ + Diphosphate + 2 5 Diamino 6 hydroxy 4 5 phosphoribosylamino pyrimidine in the cytosol. GTP cyclohydrolase II, encoded by WP_025164409.1 or WP_025167665.1 or WP_025167672.1.
- H+ + H2O + 2 5 Diamino 6 hydroxy 4 5 phosphoribosylamino pyrimidine -> 5-Amino-6-(5'-phosphoribosylamino)uracil + Ammonium in the cytosol. Diaminohydroxyphosphoribosylaminopyrimidine deaminase, encoded by WP_029866585.1.
Subsystem: Riboflavin metabolism

- H+ + NADH + 6,7-Dihydrobiopterin -> NAD+ + Tetrahydrobiopterin in the cytosol. 6,7-dihydropteridine reductase (EC 1.5.1.34), no gene assigned.
Subsystem: Tetrahydrobiopterin

- CO2 + H+ + Ferredoxin (reduced form 4:2) -> Formate + Ferredoxin (oxidized form 4:2) in the cytosol. Formate Dehydrogenase(Ferredoxin dependent), encoded by WP_025165953.1.
Subsystem: Wood Ljungadhl Pathway

- 2 Fe3+ [extracellular space] + Ubiquinol [cytosol] -> 2 Fe2+ [extracellular space] + 2 H+ [extracellular space] + Ubiquinone [cytosol]. Quinon:iron(III) oxidoreductase, no gene assigned.
- FADH2 + 2 NAD+ + Ferredoxin (reduced form 4:2) <-> FAD + 2 NADH + Ferredoxin (oxidized form 4:2) in the cytosol. NAD:FAD oxidoreductase, encoded by WP_025164882.1 and WP_025164883.1.
Subsystem: Energy Metabolism

- H+ + NADP+ + 2 Reduced ferredoxin <-> NADPH + 2 Oxidized ferredoxin in the cytosol. Ferredoxin---NADP+ reductase (EC 1.18.1.2), no gene assigned.
- H+ + NADPH + 0.5 O2 -> H2O + NADP+ in the cytosol. Mehler reaction (EC 1.6.3.2), encoded by WP_025164415.1.
Subsystem: Photosynthesis

- FAD + Glycerol 3-phosphate -> Dihydroxyacetone phosphate + FADH2 in the cytosol. Glycerol-3-phosphate dehydrogenase (FAD) (EC 1.1.99.5), encoded by WP_025165964.1 or WP_043301985.1.
- Acetoacetate + Succinyl-CoA -> Acetoacetyl-CoA + Succinate in the cytosol. 3-oxoacid CoA-transferase (Succinyl-CoA: acetoacetate) (EC 2.8.3.5), encoded by WP_025163954.1 or WP_025166183.1 or WP_025166184.1 or (WP_025166183.1 and WP_025166184.1).
Subsystem: Central Metabolism

- 5,6,7,8-Tetrahydrofolate + S Aminomethyldihydrolipoylprotein -> 5,10-Methylenetetrahydrofolate + Ammonium + Dihydrolipolprotein in the cytosol. Glycine cleavage complex (EC 2.1.2.10), encoded by WP_025164560.1.
Subsystem: One carbon pool by folate

- 5 L Glutamyl L alanine -> L-Alanine + 5-Oxoproline in the cytosol. GGLUCT2, no gene assigned.
Subsystem: Membrane Metabolism

- H2O + Tryptophanyl-beta-D-glucuronide -> D-Glucuronate + H+ + L-Tryptophan in the cytosol. Beta-glucuronidase (tryptophanyl), no gene assigned.
- L-Tryptophan + UDP-D-glucuronate <-> UDP + Tryptophanyl-beta-D-glucuronide in the cytosol. Glucuronosyltransferase (tryptophanyl), no gene assigned.
Subsystem: Galactose metabolism

- 2 Reduced glutathione + Hydrogen peroxide -> Oxidized glutathione + 2 H2O in the cytosol. Glutathione peridoxase (EC 1.11.1.9), encoded by WP_025166702.1 or WP_025167473.1.
- ATP + 2 H2O + 5-Oxoproline -> ADP + L-Glutamate + H+ + Phosphate in the cytosol. 5-Oxoproline amidohydrolase (ATP-hydrolysing) (ir) (EC 3.5.2.9), encoded by WP_025165315.1 or WP_025165316.1.
Subsystem: Glutathione metabolism

- CO2 + H2O <-> H+ + Bicarbonate in the cytosol. HCO3 equilibration reaction (EC 4.2.1.1), encoded by WP_025164782.1 (can also be spontaneous).
Subsystem: Butanoate metabolism

- Hydroxymethylglutaryl CoA -> Acetoacetate + Acetyl-CoA in the cytosol. Hydroxymethylglutaryl-CoA lyase (EC 4.1.3.4), encoded by WP_025166181.1.
Subsystem: Terpenoid backbone biosynthesis

- Potassium [cytosol] + H+ [extracellular space] -> H+ [cytosol] + Potassium [extracellular space]. Potassium transport out via proton antiport, encoded by WP_025165907.1 or WP_025165908.1 or WP_025165910.1 or WP_025165911.1 or WP_025165912.1.
Subsystem: Channel-type facilitator

- 14 H2O + Laminarin (n=30 repeat units, beta -1,3 glc) -> 15 Laminaribiose in the extracellular space. Laminarinase (extracellular), encoded by WP_025163913.1.
Subsystem: Laminarine Metabolism

- H2O + Maltose -> 2 D-Glucose in the cytosol. Alpha glucosidase (EC 3.2.1.20), no gene assigned.
Subsystem: Starch and sucrose metabolism

- 2-C-methyl-D-erythritol 2,4-cyclodiphosphate + H+ -> 1-hydroxy-2-methyl-2-(E)-butenyl 4-diphosphate + H2O in the cytosol. 2C-methyl-D-erythritol 2,4 cyclodiphosphate dehydratase, encoded by WP_025165071.1.
Subsystem: Polyprenyl Metabolism

- H+ + Ammonia <-> Ammonium in the cytosol. Ammomnium proton dissociation, spontaneous (no gene).
Subsystem: Other

- ATP + H2O -> ADP + H+ + Phosphate in the cytosol. Nucleoside-triphosphatase (ATP) (EC 3.6.4.9), encoded by WP_025164304.1 or WP_025164679.1 or WP_025164688.1.
- ATP + H2O -> ADP + H+ + Phosphate in the cytosol. ATP maintenance requirement (EC 3.6.1.15, 3.6.1.3, 3.6.1.5), spontaneous (no gene).
Subsystem: Biomass and maintenance functions

- Nitrate + Reduced thioredoxin -> H2O + Nitrite + Oxidized thioredoxin in the cytosol. NTRARz, encoded by WP_025165949.1.
Subsystem: Nitrite metabolism

- ATP [cytosol] + H2O [cytosol] + Ornithine [extracellular space] -> ADP [cytosol] + H+ [cytosol] + Ornithine [cytosol] + Phosphate [cytosol]. Ornithine transport via ABC system (EC 3.6.3.21), encoded by WP_025166608.1 and WP_025166609.1 and WP_025166610.1 and WP_025166611.1.
Subsystem: ORN transport

- Phenylacetic acid [extracellular space] <-> Phenylacetic acid [periplasm]. Phenylacetic acid transport via outer membrane porin, encoded by WP_025165569.1 or WP_025166951.1.
Subsystem: Aromatic Acid Breakdown

- H+ + Pyruvate + Lipoamide -> CO2 + S-Acetyldihydrolipoamide in the cytosol. Pyruvate dehydrogenase (lipoamide) (EC 1.2.4.1), encoded by WP_025164254.1.
- CoA + S-Acetyldihydrolipoamide <-> Acetyl-CoA + Dihydrolipoamide in the cytosol. Pyruvate dehydrogenase (dihydrolipoamide) reversible (EC 2.3.1.12), encoded by WP_025164253.1 or WP_025164878.1.
Subsystem: Gluconeogenesis

- O2 + L-Phenylalanine + Tetrahydrobiopterin -> H2O + L-Tyrosine + 6,7-Dihydrobiopterin in the cytosol. L-Phenylalanine,tetrahydrobiopterin:oxygen oxidoreductase (4-hydroxylating) Phenylalanine, tyrosine and tryptophan biosynthesis EC:1.14.16.1, encoded by WP_025166486.1.
Subsystem: Homogentisate Pathway

- ATP + Diphosphate -> ADP + Inorganic triphosphate in the cytosol. Polyphosphate kinase, encoded by WP_025164002.1 or WP_025165622.1.
- ATP + Phosphate -> ADP + Diphosphate in the cytosol. Polyphosphate kinase, encoded by WP_025165622.1.
Subsystem: Respiration

- ATP + H+ + Sulfate -> Adenosine 5'-phosphosulfate + Diphosphate in the cytosol. Sulfate adenylyltransferase (EC 2.7.7.4), encoded by WP_025166865.1 and WP_025166866.1.
Subsystem: Nucleotides

- Phosphoenolpyruvate [cytosol] + D-Sorbitol [extracellular space] -> Pyruvate [cytosol] + D-Sorbitol 6-phosphate [cytosol]. D-sorbitol transport via PEP:Pyr PTS, no gene assigned.
Subsystem: PEP-dependent transporter

- Pyruvate + L-Serine <-> L-Alanine + Hydroxypyruvate in the cytosol. Serine-pyruvate aminotransferase (EC 2.6.1.51), encoded by WP_025164930.1.
Subsystem: Alanine, aspartate and glutamate metabolism

- H+ + NADPH + Succinyl-CoA <-> CoA + NADP+ + Succinic semialdehyde in the cytosol. Succinyl-coA reductase (NADPH) (EC 1.2.1.76), encoded by WP_083491772.1.
Subsystem: Oxidoreduction of electron transfer metabolites

- ATP [cytosol] + H2O [cytosol] + Succinate [extracellular space] -> ADP [cytosol] + H+ [cytosol] + Phosphate [cytosol] + Succinate [cytosol]. Succinate transport via ABC system, encoded by WP_025166155.1.
Subsystem: SUCC transport

- DTDP-L-rhamnose + NADP+ <-> DTDP-4-dehydro-6-deoxy-L-mannose + H+ + NADPH in the cytosol. DTDP-4-dehydrorhamnose reductase (EC 1.1.1.133), encoded by WP_025167691.1.
Subsystem: Lipopolysaccharide biosynthesis

- Hydrogen peroxide + Reduced thioredoxin -> 2 H2O + Oxidized thioredoxin in the cytosol. Hydrogen peroxide reductase (thioredoxin) (EC 1.11.1.16), encoded by (WP_025164004.1 and WP_025167115.1) or (WP_025167115.1 and WP_025167677.1).
Subsystem: Cofactor and Prosthetic Group Metabolism

- 2-Oxoglutarate + L-Tryptophan <-> L-Glutamate + Indolepyruvate in the cytosol. Tryptophan transaminase (EC 2.6.1.27), encoded by WP_025163945.1 or WP_025164937.1 or WP_025166488.1 or WP_025166927.1 or WP_025167444.1.
Subsystem: Tryptophan metabolism

- H2O + UDP-N-acetyl-D-glucosamine -> N-Acetyl-D-mannosamine + H+ + UDP in the cytosol. UDP-N-acetyl-D-glucosamine 2-epimerase (Hydrolysis) (EC 5.1.3.7), encoded by WP_025165604.1.
Subsystem: Aminosugar metabolism

- 2 H+ + H2O + Urea -> CO2 + 2 Ammonium in the cytosol. Urease (EC 3.5.1.5), encoded by (WP_025164338.1 and WP_025164339.1 and WP_025164342.1) or (WP_025164338.1 and WP_025164339.1 and WP_025164342.1 and WP_025164343.1 and WP_025164725.1 and WP_025164726.1 and WP_025164727.1).
Subsystem: UREA CYCLE